Organism: Bacteroides fluxus YIT 12057
Category: Metabolite Pathway / Metabolic
Propagated by homology from SMP0002040

Compounds and other labels in the diagram
2-Aminoacrylic acid; 3-Aminoacrylate; Ammonium; an unknown oxidized electron acceptor; an unknown reduced electron acceptor; Carbamic acid; Carbon dioxide; Flavin Mononucleotide; FMNH2; Hydrogen Ion; Hydroxypropionic acid; Malonic semialdehyde; NADP; NADPH; Oxygen; Peroxyaminoacrylate; Protein; Uracil; Water

Description
Uracil is a pyrimidine nucleobase found in RNA, and can be used as a source of nitrogen for E. coli. There are at least three pathways through which uracil is degraded. This one begins with uracil, which originates from purine degradation. The putative monooxygenase enzyme rutA catalyzes the breakdown of uracil into peroxyaminoacrylate, using FMNH2 as a cofactor. Peroxyaminoacrylate is then broken down into both carbamic acid and 3-aminoacrylate following the addition of a water molecule by the putative isochorismatase family protein rutB. Carbamic acid can then spontaneously, with the addition of a hydrogen ion, split into an ammonium ion and a molecule of carbon dioxide. 3-aminoacrylate, on the other hand, is catalyzed by the UPF0076 protein rutC to form 2-aminoacrylic acid. This compound enters into a reaction catalyzed by protein rutD, which adds a water molecule and hydrogen ion and forms malonic semialdehyde with ammonium being a byproduct. Finally, the putative NADH dehydrogenase/NAD(P)H nitroreductase rutE complex converts malonic semialdehyde into hydroxypropionic acid, which is then used to form other necessary chemicals. The ammonium ions produced will be the important source of nitrogen for the bacteria.

Pathway: Uracil Degradation III (SMP0645534, PW685879)